MapMan bin: Redox homeostasis > ascorbate-based redox regulation > ascorbate metabolism > L-galactose biosynthesis pathway
Species: Brassica rapa
Database: MapMan bin assignment (PLAZA 5.0)
Identifier: 10.5.6.1
Parent bin: Redox homeostasis > ascorbate-based redox regulation > ascorbate metabolism
Child terms with annotated genes: Redox homeostasis > ascorbate-based redox regulation > ascorbate metabolism > L-galactose biosynthesis pathway > phosphomannose isomerase (PMI) (3); Redox homeostasis > ascorbate-based redox regulation > ascorbate metabolism > L-galactose biosynthesis pathway > phosphomannomutase (PMM) (3); Redox homeostasis > ascorbate-based redox regulation > ascorbate metabolism > L-galactose biosynthesis pathway > GDP-D-mannose pyrophosphorylase (VTC1) (4); Redox homeostasis > ascorbate-based redox regulation > ascorbate metabolism > L-galactose biosynthesis pathway > GDP-D-mannose-epimerase (GME) (2); Redox homeostasis > ascorbate-based redox regulation > ascorbate metabolism > L-galactose biosynthesis pathway > GDP-L-galactose phosphorylase (VTC2/5) (4); Redox homeostasis > ascorbate-based redox regulation > ascorbate metabolism > L-galactose biosynthesis pathway > L-galactose-1-phosphate phosphatase (VTC4) (2); Redox homeostasis > ascorbate-based redox regulation > ascorbate metabolism > L-galactose biosynthesis pathway > L-galactose dehydrogenase (GalDH) (2); Redox homeostasis > ascorbate-based redox regulation > ascorbate metabolism > L-galactose biosynthesis pathway > L-galactono-1,4-lactone dehydrogenase (GLDH) (1)

Redox homeostasis > ascorbate-based redox regulation > ascorbate metabolism > L-galactose biosynthesis pathway > phosphomannose isomerase (PMI) (3):
BraA02t06451Z, BraSC246t45833Z, BraA05t23135Z

Redox homeostasis > ascorbate-based redox regulation > ascorbate metabolism > L-galactose biosynthesis pathway > phosphomannomutase (PMM) (3):
- BraA05t19544Z
- BraA04t18865Z
- BraA03t11743Z

Redox homeostasis > ascorbate-based redox regulation > ascorbate metabolism > L-galactose biosynthesis pathway > GDP-D-mannose pyrophosphorylase (VTC1) (4):
BraA03t11460Z BraA03t12105Z BraA04t18482Z BraA05t19629Z

Redox homeostasis > ascorbate-based redox regulation > ascorbate metabolism > L-galactose biosynthesis pathway > GDP-D-mannose-epimerase (GME) (2):
- BraA02t08808Z
- BraA06t26724Z

Redox homeostasis > ascorbate-based redox regulation > ascorbate metabolism > L-galactose biosynthesis pathway > GDP-L-galactose phosphorylase (VTC2/5) (4):
- BraA01t01762Z
- BraA02t06052Z
- BraA03t14766Z
- BraA08t34022Z

Redox homeostasis > ascorbate-based redox regulation > ascorbate metabolism > L-galactose biosynthesis pathway > L-galactose-1-phosphate phosphatase (VTC4) (2):
BraA03t12488Z, BraA06t23281Z

Redox homeostasis > ascorbate-based redox regulation > ascorbate metabolism > L-galactose biosynthesis pathway > L-galactose dehydrogenase (GalDH) (2):
- BraA03t15255Z
- BraA08t33702Z

Redox homeostasis > ascorbate-based redox regulation > ascorbate metabolism > L-galactose biosynthesis pathway > L-galactono-1,4-lactone dehydrogenase (GLDH) (1):
BraA06t25053Z
